A KEGG organism pathway
Organism: Pandoraea thiooxydans (Prokaryotes > Bacteria > Betaproteobacteria > Pandoraea)
Genes are placed on KEGG's reference pathway by orthology. The organism may not use every step.

Reaction sequence 1
1. L-Aspartate => Iminoaspartate. L-Aspartate + Oxygen <=> Iminoaspartate + Hydrogen peroxide (R00481, EC 1.4.3.16). Catalysed by L-aspartate oxidase: ABW99_19725. Alternatively: L-Aspartate + NAD+ <=> Iminoaspartate + NADH + H+ (R07410, EC 1.4.1.21). Catalysed by aspartate dehydrogenase: ABW99_12560. Alternatively: L-Aspartate + NADP+ <=> Iminoaspartate + NADPH + H+ (R07407, EC 1.4.1.21). Catalysed by aspartate dehydrogenase: ABW99_12560.
2. Iminoaspartate => Quinolinate. Quinolinate + 2 H2O + Orthophosphate <=> Iminoaspartate + Glycerone phosphate (R04292, EC 2.5.1.72). Catalysed by quinolinate synthase: ABW99_19715.
3. Quinolinate => Nicotinate D-ribonucleotide. Nicotinate D-ribonucleotide + Diphosphate + CO2 <=> Quinolinate + 5-Phospho-alpha-D-ribose 1-diphosphate (R03348, EC 2.4.2.19). Catalysed by nicotinate-nucleotide pyrophosphorylase (carboxylating): ABW99_19720.
4. Nicotinate D-ribonucleotide <=> Deamino-NAD+. ATP + Nicotinate D-ribonucleotide <=> Diphosphate + Deamino-NAD+ (R03005, EC 2.7.7.18). Catalysed by nicotinate-nucleotide adenylyltransferase: ABW99_01140.
5. Deamino-NAD+ => NAD+. ATP + Deamino-NAD+ + L-Glutamine + H2O <=> AMP + Diphosphate + NAD+ + L-Glutamate (R00257, EC 6.3.5.1). Catalysed by NAD+ synthase (glutamine-hydrolysing): ABW99_02060.

Further reactions
- 2,5-Dihydroxypyridine => N-Formylmaleamic acid. 2,5-Dihydroxypyridine + Oxygen <=> N-Formylmaleamic acid (R09125, EC 1.13.11.9). Catalysed by 2,5-dihydroxypyridine 5,6-dioxygenase: ABW99_20545.
- Maleic acid <=> Fumarate (R01087, EC 5.2.1.1). Catalysed by maleate isomerase: ABW99_04230, ABW99_15290.
- Succinate semialdehyde => Succinate. Succinate semialdehyde + NAD+ + H2O <=> Succinate + NADH + H+ (R00713, EC 1.2.1.16). Catalysed by succinate-semialdehyde dehydrogenase / glutarate-semialdehyde dehydrogenase: gabD (ABW99_04255), ABW99_09525, gabD (ABW99_19870), ABW99_20655, gabD (ABW99_20660).
- Succinate semialdehyde => Succinate. Succinate semialdehyde + NADP+ + H2O <=> Succinate + NADPH + H+ (R00714, EC 1.2.1.16, 1.2.1.79). Catalysed by succinate-semialdehyde dehydrogenase / glutarate-semialdehyde dehydrogenase: gabD, ABW99_09525, ABW99_20655.
- Nicotinate D-ribonucleotide <=> Nicotinate. Nicotinate D-ribonucleotide + Diphosphate + ADP + Orthophosphate <=> Nicotinate + 5-Phospho-alpha-D-ribose 1-diphosphate + ATP + H2O + H+ (R01724, EC 6.3.4.21). Catalysed by nicotinate phosphoribosyltransferase: ABW99_12860.
- Nicotinate D-ribonucleotide => Nicotinate D-ribonucleoside. Nicotinate D-ribonucleotide + H2O <=> Nicotinate D-ribonucleoside + Orthophosphate (R03346, EC 3.1.3.5). Catalysed by 5'-nucleotidase: ABW99_13930; 5'/3'-nucleotidase: ABW99_09810.
- Nicotinamide => Nicotinate. Nicotinamide + H2O <=> Nicotinate + Ammonia (R01268, EC 3.5.1.19). Catalysed by nicotinamidase/pyrazinamidase: ABW99_06325.
- Nicotinamide D-ribonucleotide <=> NAD+. ATP + Nicotinamide D-ribonucleotide <=> Diphosphate + NAD+ (R00137, EC 2.7.7.18). Catalysed by nicotinate-nucleotide adenylyltransferase: ABW99_01140.
- NAD+ => NADP+. ATP + NAD+ <=> ADP + NADP+ (R00104, EC 2.7.1.23). Catalysed by NAD+ kinase: ABW99_19380.
- NAD+ <=> NADP+. NADPH + NAD+ + H+ <=> NADP+ + NADH + H+ (R13176, EC 7.1.1.1). Catalysed by proton-translocating NAD(P)+ transhydrogenase subunit alpha: ABW99_06080, ABW99_19180, ABW99_19185; proton-translocating NAD(P)+ transhydrogenase subunit beta: pntB (ABW99_06085), ABW99_19175.
- Nicotinamide D-ribonucleotide => Nicotinate D-ribonucleotide. Nicotinamide D-ribonucleotide + H2O <=> Nicotinate D-ribonucleotide + Ammonia (R02322, EC 3.5.1.42). Catalysed by nicotinamide-nucleotide amidase: ABW99_13675.
- Nicotinamide D-ribonucleotide => Nicotinamide-beta-riboside. Nicotinamide D-ribonucleotide + H2O <=> Nicotinamide-beta-riboside + Orthophosphate (R02323, EC 3.1.3.5). Catalysed by 5'-nucleotidase: ABW99_13930; 5'/3'-nucleotidase: ABW99_09810.

The pathway described above: Nicotinate and nicotinamide metabolism - Pandoraea thiooxydans
KEGG pathway ptx00760
Class: Metabolism > Metabolism of cofactors and vitamins

Modules complete in this genome
- NAD biosynthesis, aspartate => quinolinate => NAD (M00115)
